Alginate biosynthesis in Sphaerisporangium siamense

Class: Glycan biosynthesis. Proteins placed by automatic annotation (unreviewed entries).

Other members. Genes: BJ982_006990 (A0A7W7GFV3)
